# ErbB signaling pathway - Alligator sinensis (Chinese alligator)
KEGG pathway asn04012
Organism: Alligator sinensis (Chinese alligator) (Eukaryotes > Animals > Reptiles > Crocodylia)
Genes are placed on KEGG's reference pathway by orthology. The organism may not use every step.
Class: Environmental Information Processing > Signal transduction

The ErbB family of receptor tyrosine kinases (RTKs) couples binding of extracellular growth factor ligands to intracellular signaling pathways regulating diverse biologic responses, including proliferation, differentiation, cell motility, and survival. Ligand binding to the four closely related members of this RTK family -epidermal growth factor receptor (EGFR, also known as ErbB-1 or HER1), ErbB-2 (HER2), ErbB-3 (HER3), and ErbB-4 (HER4)-induces the formation of receptor homo- and heterodimers and the activation of the intrinsic kinase domain, resulting in phosphorylation on specific tyrosine residues (pY) within the cytoplasmic tail. Signaling effectors containing binding pockets for pY-containing peptides are recruited to activated receptors and induce the various signaling pathways. The Shc- and/or Grb2-activated mitogen-activated protein kinase (MAPK) pathway is a common target downstream of all ErbB receptors. Similarly, the phosphatidylinositol-3-kinase (PI-3K) pathway is directly or indirectly activated by most ErbBs. Several cytoplasmic docking proteins appear to be recruited by specific ErbB receptors and less exploited by others. These include the adaptors Crk, Nck, the phospholipase C gamma (PLCgamma), the intracellular tyrosine kinase Src, or the Cbl E3 ubiquitin protein ligase.

Interactions and regulation (reference wiring, genes placed by orthology)
- Key: -> activation, -| inhibition, => induced expression, =| repressed expression, --- binding, -+- dissociation, ..> indirect effect, -/- lost interaction, ... state change.
- EGF -> EGFR
- EGFR -> PLCG1/PLCG2/102368895 [PLCG1]; 102380420 [STAT5B]; CRKL/CRK; SHC1 group (SHC1, SHC2, SHC3, SHC4) (phosphorylation)
- EGFR -> SRC; GRB2
- PLCG1/PLCG2/102368895 [PLCG1] is linked to CAMK2B group (CAMK2B, CAMK2A, CAMK2G, CAMK2D) via D-myo-Inositol 1,4,5-trisphosphate
- PLCG1/PLCG2/102368895 [PLCG1] is linked to PRKCA/PRKCB/PRKCG via Diacylglycerol
- SRC -> PTK2 (phosphorylation)
- CRKL/CRK -> ABL1/ABL2
- SHC1 group -> GRB2
- GRB2 -> SOS1/SOS2
- SOS1/SOS2 -> HRAS group (HRAS, KRAS, NRAS, 112547860 [KRAS])
- HRAS group -> BRAF/RAF1
- BRAF/RAF1 -> MAP2K1/MAP2K2 (phosphorylation)
- MAP2K1/MAP2K2 -> MAPK1/102375250 [ERK] (phosphorylation)
- MAPK1/102375250 [ERK] -> MYC; ELK1 (phosphorylation)
- GRB2 -> GAB1
- GAB1 -> PIK3CB group (PIK3CB, PIK3CA, PIK3CD, PIK3R2, PIK3R1, 102380057 [PIK3R1_2_3])
- PIK3CB group is linked to AKT1/AKT2/AKT3 via Phosphatidylinositol-3,4,5-trisphosphate
- AKT1/AKT2/AKT3 -> MTOR (phosphorylation)
- AKT1/AKT2/AKT3 -| BAD; GSK3B; CDKN1B/CDKN1A (phosphorylation)
- MTOR -> RPS6KB2/RPS6KB1 (phosphorylation)
- EGFR -> PLCG1/PLCG2/102368895 [PLCG1]; CBL/CBLB; 102380420 [STAT5B]; CRKL/CRK (phosphorylation)
- EGFR -> SRC; GRB2
- EGFR ..> NCK2
- NCK2 -> PAK1 group (PAK1, PAK2, PAK3, PAK4, PAK5, PAK6)
- PAK1 group ..> MAP2K4/MAP2K7
- MAP2K4/MAP2K7 -> MAPK9/MAPK8/102374542 [JNK] (phosphorylation)
- MAPK9/MAPK8/102374542 [JNK] -> JUN; ELK1 (phosphorylation)
- TGFA -> EGFR
- AREG -> EGFR
- BTC -> EGFR; ERBB4
- ERBB4 -> SHC1 group (phosphorylation)
- ERBB4 -> GRB2; PIK3CB group
- ERBB4 -> 102380420 [STAT5B] (phosphorylation)
- HBEGF -> EGFR; ERBB4
- EREG -> EGFR; ERBB4
- ERBB2 -> SHC1 group (phosphorylation)
- ERBB2 -> GRB2
- NRG1 -> ERBB3; ERBB4
- ERBB3 -> PIK3CB group
- NRG2 -> ERBB3; ERBB4
- the complex of ERBB3 + ERBB2 -> SHC1 group (phosphorylation)
- the complex of ERBB3 + ERBB2 -> GRB2
- NRG3 -> ERBB4
- NRG4 -> ERBB4
- the complex of ERBB4 + ERBB2 -> SHC1 group (phosphorylation)
- the complex of ERBB4 + ERBB2 -> GRB2; PIK3CB group

Genes
- PIK3CB (102372482): phosphatidylinositol 4,5-bisphosphate 3-kinase catalytic subunit beta isoform isoform X1 [K00922; EC 2.7.1.153]
- PIK3CA (102387818): phosphatidylinositol 4,5-bisphosphate 3-kinase catalytic subunit alpha isoform [K00922; EC 2.7.1.153]
- PIK3CD (102388304): phosphatidylinositol 4,5-bisphosphate 3-kinase catalytic subunit delta isoform isoform X1 [K00922; EC 2.7.1.153]
- 102368895: 1-phosphatidylinositol 4,5-bisphosphate phosphodiesterase gamma-1-like isoform X1 [K01116; EC 3.1.4.11]
- PLCG1 (102369875): 1-phosphatidylinositol 4,5-bisphosphate phosphodiesterase gamma-1 isoform X1 [K01116; EC 3.1.4.11]
- BAD (112548233): bcl2-associated agonist of cell death [K02158]
- PIK3R2 (102377899): phosphatidylinositol 3-kinase regulatory subunit beta isoform X1 [K02649]
- 102380057: phosphatidylinositol 3-kinase regulatory subunit gamma [K02649]
- PIK3R1 (102382060): phosphatidylinositol 3-kinase regulatory subunit alpha isoform X1 [K02649]
- PRKCA (102377784): protein kinase C alpha type isoform X1 [K02677; EC 2.7.11.13]
- HRAS (102380807): GTPase HRas [K02833]
- GSK3B (102387985): glycogen synthase kinase-3 beta isoform X3 [K03083; EC 2.7.11.26]
- SOS1 (102382733): son of sevenless homolog 1 isoform X1 [K03099]
- SOS2 (102387180): LOW QUALITY PROTEIN: son of sevenless homolog 2 [K03099]
- EGF (102388605): epidermal growth factor [K04357]
- EGFR (102378285): epidermal growth factor receptor isoform X1 [K04361; EC 2.7.10.1]
- GRB2 (102376596): growth factor receptor-bound protein 2 isoform X1 [K04364]
- BRAF (102380007): serine/threonine-protein kinase B-raf [K04365; EC 2.7.11.1]
- RAF1 (102374398): RAF proto-oncogene serine/threonine-protein kinase isoform X1 [K04366; EC 2.7.11.1]
- MAP2K1 (102373880): dual specificity mitogen-activated protein kinase kinase 1 [K04368; EC 2.7.12.2]
- MAP2K2 (102375508): dual specificity mitogen-activated protein kinase kinase 2 [K04369; EC 2.7.12.2]
- 102375250: glycogen synthase kinase-3 alpha-like [K04371; EC 2.7.11.24]
- MAPK1 (102376690): mitogen-activated protein kinase 1 [K04371; EC 2.7.11.24]
- ELK1 (112547857): ETS domain-containing protein Elk-1 isoform X1 [K04375]
- MYC (102370393): myc proto-oncogene protein [K04377]
- PAK1 (102367767): serine/threonine-protein kinase PAK 1 isoform X1 [K04409; EC 2.7.11.1]
- PAK2 (102385322): serine/threonine-protein kinase PAK 2 isoform X1 [K04410; EC 2.7.11.1]
- MAP2K4 (102379245): dual specificity mitogen-activated protein kinase kinase 4 [K04430; EC 2.7.12.2]
- MAP2K7 (102372350): dual specificity mitogen-activated protein kinase kinase 7 isoform X1 [K04431; EC 2.7.12.2]
- CRKL (102371723): C-crk adapter molecule crk [K04438]
- CRK (102377791): C-crk adapter molecule crk [K04438]
- 102374542: mitogen-activated protein kinase 10 isoform X6 [K04440; EC 2.7.11.24]
- MAPK9 (102376040): mitogen-activated protein kinase 9 isoform X2 [K04440; EC 2.7.11.24]
- MAPK8 (102376154): mitogen-activated protein kinase 8 isoform X1 [K04440; EC 2.7.11.24]
- JUN (102374896): transcription factor AP-1 [K04448]
- AKT1 (102372104): RAC-alpha serine/threonine-protein kinase isoform X1 [K04456; EC 2.7.11.1]
- AKT2 (102388207): RAC-beta serine/threonine-protein kinase [K04456; EC 2.7.11.1]
- AKT3 (102388514): RAC-gamma serine/threonine-protein kinase isoform X2 [K04456; EC 2.7.11.1]
- CAMK2B (102369083): calcium/calmodulin-dependent protein kinase type II subunit beta isoform X1 [K04515; EC 2.7.11.17]
- CAMK2A (102372048): calcium/calmodulin-dependent protein kinase type II subunit alpha [K04515; EC 2.7.11.17]
- CAMK2G (102376749): calcium/calmodulin-dependent protein kinase type II subunit gamma isoform X1 [K04515; EC 2.7.11.17]
- CAMK2D (102382581): calcium/calmodulin-dependent protein kinase type II subunit delta isoform X2 [K04515; EC 2.7.11.17]
- RPS6KB2 (102370189): ribosomal protein S6 kinase beta-2 isoform X1 [K04688; EC 2.7.11.1]
- RPS6KB1 (102387892): ribosomal protein S6 kinase beta-1 isoform X1 [K04688; EC 2.7.11.1]
- CBL (102372644): E3 ubiquitin-protein ligase CBL isoform X1 [K04707; EC 2.3.2.27]
- ERBB2 (102369818): receptor tyrosine-protein kinase erbB-2 isoform X1 [K05083; EC 2.7.10.1]
- ERBB3 (102376821): receptor tyrosine-protein kinase erbB-3 [K05084; EC 2.7.10.1]
- ERBB4 (102387680): receptor tyrosine-protein kinase erbB-4 [K05085; EC 2.7.10.1]
- NRG1 (102382924): neuregulin 1 [K05455]
- NRG2 (102372853): neuregulin 2 [K05456]
- NRG3 (102376874): neuregulin 3 [K05457]
- NRG4 (102386434): neuregulin 4 [K05458]
- SRC (102371874): proto-oncogene tyrosine-protein kinase Src isoform X1 [K05704; EC 2.7.10.2]
- PTK2 (102375664): focal adhesion kinase 1 isoform X11 [K05725; EC 2.7.10.2]
- PAK3 (102383228): LOW QUALITY PROTEIN: serine/threonine-protein kinase PAK 3 [K05733; EC 2.7.11.1]
- PAK4 (102373773): serine/threonine-protein kinase PAK 4 [K05734; EC 2.7.11.1]
- PAK6 (102376676): serine/threonine-protein kinase PAK 6 [K05735; EC 2.7.11.1]
- PAK5 (102376998): serine/threonine-protein kinase PAK 5 isoform X1 [K05736; EC 2.7.11.1]
- PLCG2 (102378303): 1-phosphatidylinositol 4,5-bisphosphate phosphodiesterase gamma-2 isoform X1 [K05859; EC 3.1.4.11]
- SHC1 (102376721): SHC-transforming protein 1 [K06279]
- ABL1 (102368526): tyrosine-protein kinase ABL1 isoform X1 [K06619; EC 2.7.10.2]
- CDKN1B (102368723): cyclin-dependent kinase inhibitor 1B [K06625]
- CDKN1A (102379358): cyclin-dependent kinase inhibitor 1 [K06625]
- MTOR (102372197): serine/threonine-protein kinase mTOR isoform X2 [K07203; EC 2.7.11.1]
- KRAS (102373235): GTPase KRas [K07827]
- 112547860: GTPase HRas-like [K07827]
- NRAS (102382019): GTPase NRas [K07828]
- HBEGF (102372604): heparin-binding EGF-like growth factor [K08523]
- TGFA (102379226): transforming growth factor, alpha [K08774]
- ABL2 (102368728): tyrosine-protein kinase ABL2 [K08887; EC 2.7.10.2]
- GAB1 (102379491): GRB2-associated-binding protein 1 [K09593]
- AREG (102379659): amphiregulin [K09782]
- BTC (102379412): betacellulin [K09783]
- EREG (102379901): epiregulin [K09784]
- 102380420: signal transducer and activator of transcription 5B isoform X1 [K11224]
- SHC2 (102383911): SHC-transforming protein 2 [K17447]
- SHC3 (102374227): SHC-transforming protein 3 [K17448]
- SHC4 (102383468): SHC-transforming protein 4 [K17449]
- PRKCB (102368878): protein kinase C beta type [K19662; EC 2.7.11.13]
- PRKCG (102371860): protein kinase C gamma type [K19663; EC 2.7.11.13]
- NCK2 (102370411): NCK adaptor protein 2 [K19862]
- CBLB (102384451): E3 ubiquitin-protein ligase CBL-B isoform X1 [K22517; EC 2.3.2.27]
